Organism: Pseudomonas kielensis. Proteins placed by automatic annotation (unreviewed entries).

Sub-pathway: ADP-L-glycero-beta-D-manno-heptose from D-glycero-beta-D-manno-heptose 7-phosphate
Step 3 of 4: D-glycero-beta-D-manno-heptose 1-phosphate adenylyltransferase (EC 2.7.7.70); D-glycero-beta-D-manno-heptose-7-phosphate kinase (EC 2.7.1.167). Genes: hldE (H7995_01295, A0A7X1G9N4)
  D-glycero-beta-D-manno-heptose 1-phosphate + ATP + H(+) = ADP-D-glycero-beta-D-manno-heptose + diphosphate [RHEA:27465]
  D-glycero-beta-D-manno-heptose 7-phosphate + ATP = D-glycero-beta-D-manno-heptose 1,7-bisphosphate + ADP + H(+) [RHEA:27473]

Pathway: ADP-L-glycero-beta-D-manno-heptose biosynthesis (nucleotide-sugar biosynthesis) in Pseudomonas kielensis.
